Regulon: Bradi1g64687 targets
Species: Brachypodium distachyon
Database: PlantRegMap
Method: promoter motif matches that lie in conserved elements or pass the FunTFBS conservation filter

Targets with a functional binding site (FunTFBS) (4):
Bradi1g70580, Bradi1g71710, Bradi1g77150, Bradi3g04947

Targets with a motif in a conserved element (24):
Bradi1g01270, Bradi1g11060, Bradi1g27576, Bradi1g29784, Bradi1g39192, Bradi1g56130, Bradi1g70600, Bradi1g71820, Bradi2g05075, Bradi2g06340, Bradi2g41020, Bradi2g54860, Bradi2g56760, Bradi3g55780, Bradi3g56190, Bradi3g58660, Bradi4g01610, Bradi4g21632, Bradi4g21645, Bradi4g23967, Bradi4g33495, Bradi4g34350, Bradi4g44780, Bradi5g26010
